MapMan bin: Redox homeostasis > thiol-based redox regulation > peroxiredoxin activities > 1-Cys peroxiredoxin (1-CysPrx)
Species: Spirodela polyrhiza
Database: MapMan bin assignment (PLAZA 5.0)
Identifier: 10.4.2.3
Parent bin: Redox homeostasis > thiol-based redox regulation > peroxiredoxin activities

Genes assigned to this bin (3):
- Spipo27G0014500
- Spipo3G0073100
- Spipo3G0073200
